A KEGG organism pathway
Organism: Thiospirochaeta perfilievii (Prokaryotes > Bacteria > Spirochaetota > Thiospirochaeta)
Derived from the reference map by orthology, which does not show that the pathway is active here.

Reactions:
* 2-Oxo-3-hydroxy-4-phosphobutanoate <=> O-Phospho-4-hydroxy-L-threonine. O-Phospho-4-hydroxy-L-threonine + 2-Oxoglutarate <=> 2-Oxo-3-hydroxy-4-phosphobutanoate + L-Glutamate (R05085, EC 2.6.1.52). Catalysed by phosphoserine aminotransferase: serC (EW093_07600).
* D-Ribose 5-phosphate + D-Glyceraldehyde 3-phosphate + L-Glutamine => Pyridoxal phosphate. D-Ribose 5-phosphate + D-Glyceraldehyde 3-phosphate + L-Glutamine <=> Pyridoxal phosphate + L-Glutamate + 3 H2O + Orthophosphate (R10089, EC 4.3.3.6). Catalysed by pyridoxal 5'-phosphate synthase pdxS subunit: pdxS (EW093_02635); pyridoxal 5'-phosphate synthase pdxT subunit: pdxT (EW093_02630).
* O-Phospho-4-hydroxy-L-threonine => 4-Hydroxy-L-threonine. O-Phospho-4-hydroxy-L-threonine + H2O <=> 4-Hydroxy-L-threonine + Orthophosphate (R05086, EC 4.2.3.1). Catalysed by threonine synthase: EW093_08640.
* Pyridoxal => Pyridoxal phosphate. ATP + Pyridoxal <=> ADP + Pyridoxal phosphate (R00174, EC 2.7.1.35). Catalysed by pyridoxine kinase: EW093_04565.
* Pyridoxine => Pyridoxine phosphate. ATP + Pyridoxine <=> ADP + Pyridoxine phosphate (R01909, EC 2.7.1.35). Catalysed by pyridoxine kinase: EW093_04565.
* Pyridoxamine => Pyridoxamine phosphate. ATP + Pyridoxamine <=> ADP + Pyridoxamine phosphate (R02493, EC 2.7.1.35). Catalysed by pyridoxine kinase: EW093_04565.

Name of this pathway: Vitamin B6 metabolism - Thiospirochaeta perfilievii
KEGG pathway sper00750
Class: Metabolism > Metabolism of cofactors and vitamins

Modules complete in this genome:
* Pyridoxal phosphate biosynthesis, R5P + glyceraldehyde-3P + glutamine => pyridoxal-P (M00916)
